Protein biosynthesis > ribosome biogenesis > small ribosomal subunit (SSU) > SSU proteome > component RPS16
Erigeron canadensis, MapMan bin assignment (PLAZA 5.0)

Identifier: 17.1.3.1.18
Parent bin: Protein biosynthesis > ribosome biogenesis > small ribosomal subunit (SSU) > SSU proteome

Genes assigned to this bin (2):
- ECA236G2499
- ECA240G2759
